# Coenzyme metabolism > tetrapyrrol biosynthesis > heme biosynthesis and modification > phytochromobilin synthase

Organism: Daucus carota
Source: MapMan bin assignment (PLAZA 5.0)

Genes assigned to this bin (1):
- DCAR_023769

Identifier: 7.12.5.3
Parent bin: Coenzyme metabolism > tetrapyrrol biosynthesis > heme biosynthesis and modification
